Pathway: One carbon pool by folate - Terrirhizobium terrae
KEGG pathway asit00670
Organism: Terrirhizobium terrae (Prokaryotes > Bacteria > Alphaproteobacteria > Terrirhizobium)
Derived from the reference map by orthology, which does not show that the pathway is active here.
Class: Metabolism > Metabolism of cofactors and vitamins

[C1-unit interconversion, prokaryotes (module M00140, complete in this genome)]
(1) Tetrahydrofolate <=> 5,10-Methylenetetrahydrofolate. 5,10-Methylenetetrahydrofolate + Glycine + H2O <=> Tetrahydrofolate + L-Serine (R00945, EC 2.1.2.1). Catalysed by glycine hydroxymethyltransferase: N7E02_22885.
(2) 5,10-Methylenetetrahydrofolate <=> 5,10-Methenyltetrahydrofolate. 5,10-Methylenetetrahydrofolate + NADP+ <=> 5,10-Methenyltetrahydrofolate + NADPH (R01220, EC 1.5.1.5). Catalysed by methylenetetrahydrofolate dehydrogenase (NADP+) / methenyltetrahydrofolate cyclohydrolase: folD (N7E02_19100).
(3) 5,10-Methenyltetrahydrofolate <=> 10-Formyltetrahydrofolate. 5,10-Methenyltetrahydrofolate + H2O <=> 10-Formyltetrahydrofolate + H+ (R01655, EC 3.5.4.9). Catalysed by methylenetetrahydrofolate dehydrogenase (NADP+) / methenyltetrahydrofolate cyclohydrolase: folD.
(4) 10-Formyltetrahydrofolate <=> Tetrahydrofolate. Tetrahydrofolate + Formate + ATP <=> ADP + Orthophosphate + 10-Formyltetrahydrofolate (R00943, EC 6.3.4.3). Catalysed by formate--tetrahydrofolate ligase: N7E02_28620.

[Methionine degradation (module M00035, partly present)]
(1) L-Methionine => S-Adenosyl-L-methionine. Orthophosphate + Diphosphate + S-Adenosyl-L-methionine <=> ATP + L-Methionine + H2O (R00177, EC 2.5.1.6). Catalysed by S-adenosylmethionine synthetase: metK (N7E02_17940).
(2) S-Adenosyl-L-methionine => S-Adenosyl-L-homocysteine. Reaction R04858. No gene is listed for this step.
(3) S-Adenosyl-L-homocysteine => L-Homocysteine. S-Adenosyl-L-homocysteine + H2O <=> Adenosine + L-Homocysteine (R00192, EC 3.13.2.1). Catalysed by adenosylhomocysteinase: ahcY (N7E02_15290).
(4) L-Serine + L-Homocysteine => L-Cystathionine. Reaction R01290. No gene is listed for this step.

[Further reactions]
* N,N-Dimethylglycine => Sarcosine. N,N-Dimethylglycine + Tetrahydrofolate + Electron-transferring flavoprotein <=> Sarcosine + 5,10-Methylenetetrahydrofolate + Reduced electron-transferring flavoprotein (R01565, EC 1.5.8.4). Catalysed by dimethylglycine dehydrogenase: N7E02_08555.
* Betaine aldehyde => Betaine. Betaine aldehyde + NAD+ + H2O <=> Betaine + NADH + 2 H+ (R02565, EC 1.2.1.8). Catalysed by betaine-aldehyde dehydrogenase: betB (N7E02_20640).
* Betaine aldehyde => Betaine. Betaine aldehyde + NADP+ + H2O <=> Betaine + NADPH + 2 H+ (R02566, EC 1.2.1.8). Catalysed by betaine-aldehyde dehydrogenase: betB.
* 5-Methyltetrahydrofolate <=> Tetrahydrofolate. 5-Methyltetrahydrofolate + L-Homocysteine <=> Tetrahydrofolate + L-Methionine (R00946, EC 2.1.1.13). Catalysed by 5-methyltetrahydrofolate--homocysteine methyltransferase: N7E02_26110, metH (N7E02_27815).
* Tetrahydrofolate <=> 5,10-Methylenetetrahydrofolate. [Protein]-S8-aminomethyldihydrolipoyllysine + Tetrahydrofolate <=> Dihydrolipoylprotein + 5,10-Methylenetetrahydrofolate + Ammonia (R04125, EC 2.1.2.10). Catalysed by glycine cleavage system T protein (aminomethyltransferase): gcvT (N7E02_25740).
* 5,10-Methylenetetrahydrofolate <=> Dihydrofolate. dUMP + 5,10-Methylenetetrahydrofolate <=> Dihydrofolate + dTMP (R02101, EC 2.1.1.45). Catalysed by thymidylate synthase: N7E02_27355.
* 5,10-Methylenetetrahydrofolate => 5-Methyltetrahydrofolate. 5-Methyltetrahydrofolate + NAD+ <=> 5,10-Methylenetetrahydrofolate + NADH + H+ (R07168, EC 1.5.1.54). Catalysed by methylenetetrahydrofolate reductase (NADH): metF (N7E02_27710).
* 5,10-Methenyltetrahydrofolate => Folinic acid. Folinic acid <=> 5,10-Methenyltetrahydrofolate + H2O (R02300, EC 2.1.2.10). Catalysed by glycine cleavage system T protein (aminomethyltransferase): gcvT.
* 5,10-Methenyltetrahydrofolate => Tetrahydrofolate. 5'-Phosphoribosylglycinamide + 5,10-Methenyltetrahydrofolate + H2O <=> 5'-Phosphoribosyl-N-formylglycinamide + Tetrahydrofolate (R04326, EC 2.1.2.2). Catalysed by phosphoribosylglycinamide formyltransferase 1: purN (N7E02_22720).
* 10-Formyltetrahydrofolate => Tetrahydrofolate. 10-Formyltetrahydrofolate + H2O <=> Formate + Tetrahydrofolate (R00944, EC 3.5.1.10). Catalysed by formyltetrahydrofolate deformylase: purU (N7E02_14470).
* 10-Formyltetrahydrofolate <=> Tetrahydrofolate. 10-Formyltetrahydrofolate + 5'-Phosphoribosylglycinamide <=> Tetrahydrofolate + 5'-Phosphoribosyl-N-formylglycinamide (R04325, EC 2.1.2.2). Catalysed by phosphoribosylglycinamide formyltransferase 1: purN.
* 10-Formyltetrahydrofolate <=> Tetrahydrofolate. 10-Formyltetrahydrofolate + 1-(5'-Phosphoribosyl)-5-amino-4-imidazolecarboxamide <=> Tetrahydrofolate + 1-(5'-Phosphoribosyl)-5-formamido-4-imidazolecarboxamide (R04560, EC 2.1.2.3). Catalysed by phosphoribosylaminoimidazolecarboxamide formyltransferase / IMP cyclohydrolase: purH (N7E02_15040).

[Other genes on the map]
* gcvP (N7E02_25750): (GenBank) aminomethyl-transferring glycine dehydrogenase [K00281; EC 1.4.4.2]
* lpdA (N7E02_12970): (GenBank) dihydrolipoyl dehydrogenase [K00382; EC 1.8.1.4]
* lpdA (N7E02_27030): (GenBank) dihydrolipoyl dehydrogenase [K00382; EC 1.8.1.4]
* gcvH (N7E02_25745): (GenBank) glycine cleavage system protein GcvH [K02437]

[Modules complete in this genome]
* C1-unit interconversion, prokaryotes (M00140)
* Glycine cleavage system (M00621)
